Mesomycoplasma hyorhinis N36N21c

Carbohydrate-active enzymes of this genome, by CAZy family (locus or protein name [GenBank protein]).
Taxonomy ID: 2100
Lineage: cellular organisms; Bacteria; Bacillati; Mycoplasmatota; Mycoplasmoidales; Metamycoplasmataceae; Mesomycoplasma
Glycoside Hydrolases (GH) in 6 proteins; GlycosylTransferases (GT) in 1 proteins; Carbohydrate-Binding Modules (CBM) in 1 proteins

GH13 (2): NV230_00990 [UVT34491.1]; NV230_02995 [UVT34180.1]
GH33 (2): NV230_03035 [UVT34188.1]; NV230_03045 (fragment) [UVT34190.1]
GH65 (1): NV230_00985 [UVT34490.1]
GT2 (1): NV230_02110 [UVT34025.1]
CBM48+GH13 (1): NV230_00995 [UVT34492.1]